Organism: Olleya aquimaris. Proteins placed by automatic annotation (unreviewed entries).

Sub-pathway: IMP from 5-formamido-1-(5-phospho-D-ribosyl)imidazole-4-carboxamide
Step 1 of 1: IMP cyclohydrolase (EC 3.5.4.10); phosphoribosylaminoimidazolecarboxamide formyltransferase (EC 2.1.2.3). Genes: purH (LY08_01518, A0A327RDT9)
  IMP + H2O = 5-formamido-1-(5-phospho-D-ribosyl)imidazole-4-carboxamide [RHEA:18445]
  (6R)-10-formyltetrahydrofolate + 5-amino-1-(5-phospho-beta-D-ribosyl)imidazole-4-carboxamide = 5-formamido-1-(5-phospho-D-ribosyl)imidazole-4-carboxamide + (6S)-5,6,7,8-tetrahydrofolate [RHEA:22192]

Sub-pathway: N(1)-(5-phospho-D-ribosyl)glycinamide from 5-phospho-alpha-D-ribose 1-diphosphate
Step 2 of 2: phosphoribosylamine--glycine ligase (EC 6.3.4.13). Genes: purD (LY08_00187, A0A327RWE4)
  5-phospho-beta-D-ribosylamine + glycine + ATP = N(1)-(5-phospho-beta-D-ribosyl)glycinamide + ADP + phosphate + H(+) [RHEA:17453]

Sub-pathway: N(2)-formyl-N(1)-(5-phospho-D-ribosyl)glycinamide from N(1)-(5-phospho-D-ribosyl)glycinamide (10-formyl THF route)
Step 1 of 1: phosphoribosylglycinamide formyltransferase 1 (EC 2.1.2.2). Genes: purN (LY08_00010, A0A327RQ81)
  N(1)-(5-phospho-beta-D-ribosyl)glycinamide + (6R)-10-formyltetrahydrofolate = N(2)-formyl-N(1)-(5-phospho-beta-D-ribosyl)glycinamide + (6S)-5,6,7,8-tetrahydrofolate + H(+) [RHEA:15053]

Sub-pathway: 5-amino-1-(5-phospho-D-ribosyl)imidazole from N(2)-formyl-N(1)-(5-phospho-D-ribosyl)glycinamide
Step 1 of 2: phosphoribosylformylglycinamidine synthase (EC 6.3.5.3). Genes: purL (LY08_00650, A0A327RMS3)
  N(2)-formyl-N(1)-(5-phospho-beta-D-ribosyl)glycinamide + L-glutamine + ATP + H2O = 2-formamido-N(1)-(5-O-phospho-beta-D-ribosyl)acetamidine + L-glutamate + ADP + phosphate + H(+) [RHEA:17129]
Step 2 of 2: phosphoribosylformylglycinamidine cyclo-ligase (EC 6.3.3.1). Genes: LY08_02144 (A0A327RCF8)
  2-formamido-N(1)-(5-O-phospho-beta-D-ribosyl)acetamidine + ATP = 5-amino-1-(5-phospho-beta-D-ribosyl)imidazole + ADP + phosphate + H(+) [RHEA:23032]

Sub-pathway: 5-amino-1-(5-phospho-D-ribosyl)imidazole-4-carboxylate from 5-amino-1-(5-phospho-D-ribosyl)imidazole (N5-CAIR route)
Step 1 of 2: 5-(carboxyamino)imidazole ribonucleotide synthase (EC 6.3.4.18). Genes: purK (LY08_01648, A0A327RG98)
  5-amino-1-(5-phospho-beta-D-ribosyl)imidazole + hydrogencarbonate + ATP = 5-carboxyamino-1-(5-phospho-D-ribosyl)imidazole + ADP + phosphate + 2 H(+) [RHEA:19317]
Step 2 of 2: 5-(carboxyamino)imidazole ribonucleotide mutase (EC 5.4.99.18). Genes: purE (LY08_01649, A0A327RG20)
  5-carboxyamino-1-(5-phospho-D-ribosyl)imidazole + H(+) = 5-amino-1-(5-phospho-D-ribosyl)imidazole-4-carboxylate [RHEA:13193]

Sub-pathway: 5-amino-1-(5-phospho-D-ribosyl)imidazole-4-carboxamide from 5-amino-1-(5-phospho-D-ribosyl)imidazole-4-carboxylate
Step 1 of 2: phosphoribosylaminoimidazolesuccinocarboxamide synthase (EC 6.3.2.6). Genes: purC (LY08_01245, A0A327RJQ4)
  5-amino-1-(5-phospho-D-ribosyl)imidazole-4-carboxylate + L-aspartate + ATP = (2S)-2-[5-amino-1-(5-phospho-beta-D-ribosyl)imidazole-4-carboxamido]succinate + ADP + phosphate + 2 H(+) [RHEA:22628]
Step 2 of 2: adenylosuccinate lyase (EC 4.3.2.2). Genes: LY08_00707 (A0A327RIY2)
  N(6)-(1,2-dicarboxyethyl)-AMP = fumarate + AMP [RHEA:16853]
  (2S)-2-[5-amino-1-(5-phospho-beta-D-ribosyl)imidazole-4-carboxamido]succinate = 5-amino-1-(5-phospho-beta-D-ribosyl)imidazole-4-carboxamide + fumarate [RHEA:23920]

Sub-pathway: formate from 10-formyl-5,6,7,8-tetrahydrofolate
Step 1 of 1: formyltetrahydrofolate deformylase (EC 3.5.1.10). Genes: purU (LY08_02136, A0A327R8L3)
  (6R)-10-formyltetrahydrofolate + H2O = (6S)-5,6,7,8-tetrahydrofolate + formate + H(+) [RHEA:19833]

Pathway: IMP biosynthesis via de novo pathway (purine metabolism) in Olleya aquimaris.
